# Aminobenzoate degradation - Pantoea alfalfae
KEGG pathway palf00627
Organism: Pantoea alfalfae (Prokaryotes > Bacteria > Enterobacteria > Pantoea)
The steps and any description are KEGG's general ones. This genome's genes are matched to them by orthology.
Class: Metabolism > Xenobiotics biodegradation and metabolism

Reactions:
  Benzoyl phosphate => Benzoate. Benzoyl phosphate + H2O <=> Benzoate + Orthophosphate (R01421, EC 3.6.1.7). Catalysed by acylphosphatase: yccX (K6R05_12065).
  Phenol => 4-Hydroxybenzoate. 4-Hydroxybenzoate <=> Phenol + CO2 (R01238, EC 4.1.1.61). Catalysed by flavin prenyltransferase: K6R05_05960.
